Organism: Chara braunii
Source: MapMan bin assignment (PLAZA 5.0)

Large subunit (1):
CBR_g45967

MapMan bin: RNA biosynthesis > RNA polymerase I-dependent transcription > TFIf basal transcription factor heterodimer
Identifier: 15.2.5
Parent bin: RNA biosynthesis > RNA polymerase I-dependent transcription
Child terms with annotated genes: RNA biosynthesis > RNA polymerase I-dependent transcription > TFIf basal transcription factor heterodimer > large subunit (1)
